Cc08_g11910 targets
Coffea canephora, PlantRegMap

Method: promoter scan with the factor's binding motif, no further support

Genes with the motif in their promoter (2159):
Cc00_g00160, Cc00_g00190, Cc00_g00260, Cc00_g00280, Cc00_g00470, Cc00_g00600, Cc00_g00750, Cc00_g00770, Cc00_g00900, Cc00_g00970, Cc00_g01200, Cc00_g01500, Cc00_g01760, Cc00_g01950, Cc00_g02010, Cc00_g02290, Cc00_g02330, Cc00_g02500, Cc00_g03030, Cc00_g03380, Cc00_g03650, Cc00_g03900, Cc00_g04140, Cc00_g04250, Cc00_g04300,
Cc00_g04360, Cc00_g04570, Cc00_g04800, Cc00_g04810, Cc00_g04850, Cc00_g05140, Cc00_g05350, Cc00_g05380, Cc00_g05450, Cc00_g06080, Cc00_g06400, Cc00_g06430, Cc00_g06740, Cc00_g07050, Cc00_g07900, Cc00_g08000, Cc00_g08360, Cc00_g08410, Cc00_g08460, Cc00_g08730, Cc00_g08750, Cc00_g08930, Cc00_g08950, Cc00_g08970, Cc00_g09090,
Cc00_g09110, Cc00_g09390, Cc00_g09480, Cc00_g09580, Cc00_g09680, Cc00_g10240, Cc00_g10260, Cc00_g10350, Cc00_g10400, Cc00_g10470, Cc00_g10610, Cc00_g10620, Cc00_g10690, Cc00_g10810, Cc00_g10820, Cc00_g10940, Cc00_g11510, Cc00_g12090, Cc00_g12280, Cc00_g12340, Cc00_g12440, Cc00_g12790, Cc00_g13030, Cc00_g13040, Cc00_g13700,
Cc00_g13720, Cc00_g13760, Cc00_g13790, Cc00_g13890, Cc00_g14230, Cc00_g14880, Cc00_g14890, Cc00_g14950, Cc00_g14980, Cc00_g15000, Cc00_g15010, Cc00_g15020, Cc00_g15120, Cc00_g15380, Cc00_g15470, Cc00_g15480, Cc00_g15520, Cc00_g15600, Cc00_g15820, Cc00_g15990, Cc00_g16010, Cc00_g16340, Cc00_g16450, Cc00_g16530, Cc00_g16630,
Cc00_g16860, Cc00_g16880, Cc00_g17020, Cc00_g17040, Cc00_g17150, Cc00_g17190, Cc00_g17580, Cc00_g17670, Cc00_g17680, Cc00_g17750, Cc00_g18160, Cc00_g18250, Cc00_g18340, Cc00_g18380, Cc00_g18590, Cc00_g18800, Cc00_g19020, Cc00_g19030, Cc00_g19150, Cc00_g19280, Cc00_g19550, Cc00_g19600, Cc00_g19690, Cc00_g20060, Cc00_g20160,
Cc00_g20320, Cc00_g20370, Cc00_g20390, Cc00_g21380, Cc00_g21460, Cc00_g21780, Cc00_g21950, Cc00_g22000, Cc00_g22020, Cc00_g22110, Cc00_g22160, Cc00_g22400, Cc00_g22660, Cc00_g22740, Cc00_g22850, Cc00_g22890, Cc00_g22950, Cc00_g23270, Cc00_g23430, Cc00_g23530, Cc00_g23590, Cc00_g23630, Cc00_g23640, Cc00_g23660, Cc00_g23720,
Cc00_g24020, Cc00_g24120, Cc00_g24270, Cc00_g24430, Cc00_g24650, Cc00_g24770, Cc00_g24800, Cc00_g24850, Cc00_g24960, Cc00_g25020, Cc00_g25350, Cc00_g25440, Cc00_g25520, Cc00_g25600, Cc00_g25670, Cc00_g25910, Cc00_g25970, Cc00_g26010, Cc00_g26030, Cc00_g26140, Cc00_g26620, Cc00_g26750, Cc00_g27050, Cc00_g27110, Cc00_g27500,
Cc00_g27510, Cc00_g27540, Cc00_g27790, Cc00_g27820, Cc00_g27830, Cc00_g27900, Cc00_g28060, Cc00_g28140, Cc00_g28220, Cc00_g28270, Cc00_g28400, Cc00_g28410, Cc00_g28460, Cc00_g28550, Cc00_g28570, Cc00_g28710, Cc00_g29170, Cc00_g29190, Cc00_g29350, Cc00_g29410, Cc00_g29650, Cc00_g29750, Cc00_g30120, Cc00_g30650, Cc00_g30810,
Cc00_g30870, Cc00_g30980, Cc00_g31210, Cc00_g31390, Cc00_g31420, Cc00_g31440, Cc00_g31630, Cc00_g31890, Cc00_g32000, Cc00_g32130, Cc00_g32240, Cc00_g32250, Cc00_g32440, Cc00_g32460, Cc00_g32520, Cc00_g32750, Cc00_g32810, Cc00_g33370, Cc00_g33450, Cc00_g33640, Cc00_g33760, Cc00_g33770, Cc00_g33800, Cc00_g34230, Cc00_g34690,
Cc00_g34870, Cc00_g34950, Cc00_g35040, Cc00_g35190, Cc00_g35330, Cc00_g35450, Cc00_g35940, Cc00_g35990, Cc00_g36010, Cc01_g00020, Cc01_g00060, Cc01_g00160, Cc01_g00170, Cc01_g00250, Cc01_g00330, Cc01_g00800, Cc01_g01000, Cc01_g01430, Cc01_g01650, Cc01_g01680, Cc01_g01870, Cc01_g01930, Cc01_g02050, Cc01_g02120, Cc01_g02150,
Cc01_g02190, Cc01_g02410, Cc01_g02540, Cc01_g02560, Cc01_g02860, Cc01_g02870, Cc01_g02980, Cc01_g03070, Cc01_g03210, Cc01_g03230, Cc01_g03260, Cc01_g03320, Cc01_g03380, Cc01_g03510, Cc01_g03540, Cc01_g03700, Cc01_g03720, Cc01_g03810, Cc01_g03820, Cc01_g03840, Cc01_g03850, Cc01_g03860, Cc01_g04020, Cc01_g04180, Cc01_g04190,
Cc01_g04420, Cc01_g04530, Cc01_g04890, Cc01_g05150, Cc01_g05280, Cc01_g05380, Cc01_g05440, Cc01_g05650, Cc01_g05660, Cc01_g05730, Cc01_g05890, Cc01_g05980, Cc01_g06090, Cc01_g06110, Cc01_g06120, Cc01_g06160, Cc01_g06200, Cc01_g06420, Cc01_g06470, Cc01_g06520, Cc01_g06590, Cc01_g06610, Cc01_g06760, Cc01_g06920, Cc01_g06940,
Cc01_g06950, Cc01_g07010, Cc01_g07180, Cc01_g07320, Cc01_g07740, Cc01_g07840, Cc01_g08160, Cc01_g08170, Cc01_g08300, Cc01_g08380, Cc01_g08530, Cc01_g08570, Cc01_g08790, Cc01_g09020, Cc01_g09050, Cc01_g09080, Cc01_g09090, Cc01_g09460, Cc01_g09510, Cc01_g09550, Cc01_g09610, Cc01_g09630, Cc01_g09650, Cc01_g09660, Cc01_g09670,
Cc01_g09790, Cc01_g09880, Cc01_g09980, Cc01_g10000, Cc01_g10230, Cc01_g10380, Cc01_g10520, Cc01_g10680, Cc01_g11060, Cc01_g11130, Cc01_g11250, Cc01_g11270, Cc01_g11280, Cc01_g11380, Cc01_g11440, Cc01_g11740, Cc01_g11940, Cc01_g12000, Cc01_g12050, Cc01_g12540, Cc01_g12550, Cc01_g12640, Cc01_g12800, Cc01_g12950, Cc01_g12990,
Cc01_g13230, Cc01_g13250, Cc01_g13290, Cc01_g13830, Cc01_g13910, Cc01_g13960, Cc01_g13990, Cc01_g14150, Cc01_g14200, Cc01_g14280, Cc01_g14300, Cc01_g14320, Cc01_g14620, Cc01_g14770, Cc01_g14790, Cc01_g14800, Cc01_g14820, Cc01_g15030, Cc01_g15040, Cc01_g15050, Cc01_g15080, Cc01_g15640, Cc01_g15710, Cc01_g15790, Cc01_g15860,
Cc01_g15870, Cc01_g15950, Cc01_g16060, Cc01_g16080, Cc01_g16130, Cc01_g16240, Cc01_g16270, Cc01_g16430, Cc01_g16440, Cc01_g16450, Cc01_g16550, Cc01_g16710, Cc01_g16810, Cc01_g16820, Cc01_g16920, Cc01_g16960, Cc01_g16990, Cc01_g17040, Cc01_g17080, Cc01_g17150, Cc01_g17200, Cc01_g17220, Cc01_g17240, Cc01_g17290, Cc01_g17430,
Cc01_g17670, Cc01_g17710, Cc01_g17750, Cc01_g17800, Cc01_g17880, Cc01_g18000, Cc01_g18010, Cc01_g18060, Cc01_g18390, Cc01_g18670, Cc01_g18840, Cc01_g18900, Cc01_g19100, Cc01_g19130, Cc01_g19180, Cc01_g19270, Cc01_g19360, Cc01_g19380, Cc01_g19430, Cc01_g19640, Cc01_g19810, Cc01_g19860, Cc01_g19880, Cc01_g19890, Cc01_g20000,
Cc01_g20190, Cc01_g20320, Cc01_g20360, Cc01_g20420, Cc01_g20560, Cc01_g20670, Cc01_g20680, Cc01_g20870, Cc01_g21160, Cc01_g21170, Cc01_g21210, Cc01_g21230, Cc01_g21270, Cc01_g21350, Cc01_g21380, Cc01_g21490, Cc01_g21560, Cc01_g21590, Cc01_g21610, Cc01_g21660, Cc01_g21720, Cc01_g21820, Cc01_g21880, Cc01_g21960, Cc02_g00150,
Cc02_g00210, Cc02_g00260, Cc02_g00310, Cc02_g00330, Cc02_g00340, Cc02_g00460, Cc02_g00510, Cc02_g00530, Cc02_g00630, Cc02_g00640, Cc02_g00650, Cc02_g00660, Cc02_g00670, Cc02_g00760, Cc02_g00800, Cc02_g00820, Cc02_g00840, Cc02_g00860, Cc02_g00970, Cc02_g01030, Cc02_g01130, Cc02_g01240, Cc02_g01250, Cc02_g01800, Cc02_g01870,
Cc02_g01910, Cc02_g01970, Cc02_g02030, Cc02_g02360, Cc02_g02370, Cc02_g02390, Cc02_g02400, Cc02_g02540, Cc02_g02550, Cc02_g02690, Cc02_g02800, Cc02_g02820, Cc02_g02960, Cc02_g03380, Cc02_g03390, Cc02_g03500, Cc02_g03540, Cc02_g03560, Cc02_g03590, Cc02_g03640, Cc02_g03680, Cc02_g03740, Cc02_g03750, Cc02_g03880, Cc02_g03890,
Cc02_g04050, Cc02_g04160, Cc02_g04420, Cc02_g04430, Cc02_g04450, Cc02_g04460, Cc02_g04770, Cc02_g04780, Cc02_g05160, Cc02_g05170, Cc02_g05180, Cc02_g05210, Cc02_g05280, Cc02_g05460, Cc02_g05550, Cc02_g05740, Cc02_g06100, Cc02_g06410, Cc02_g06450, Cc02_g06460, Cc02_g06500, Cc02_g06540, Cc02_g06760, Cc02_g06840, Cc02_g06880,
Cc02_g06930, Cc02_g06980, Cc02_g07000, Cc02_g07510, Cc02_g07740, Cc02_g07760, Cc02_g07850, Cc02_g07890, Cc02_g07950, Cc02_g07970, Cc02_g07990, Cc02_g08390, Cc02_g08430, Cc02_g08480, Cc02_g08610, Cc02_g08840, Cc02_g09060, Cc02_g09160, Cc02_g09190, Cc02_g09260, Cc02_g09310, Cc02_g09340, Cc02_g09380, Cc02_g09690, Cc02_g10170,
Cc02_g10190, Cc02_g10240, Cc02_g10590, Cc02_g10680, Cc02_g10700, Cc02_g10760, Cc02_g10790, Cc02_g10870, Cc02_g11180, Cc02_g11190, Cc02_g11200, Cc02_g11230, Cc02_g11410, Cc02_g11430, Cc02_g11710, Cc02_g11900, Cc02_g12190, Cc02_g12200, Cc02_g12290, Cc02_g12310, Cc02_g12440, Cc02_g12560, Cc02_g12630, Cc02_g12710, Cc02_g12820,
Cc02_g13040, Cc02_g13290, Cc02_g13370, Cc02_g13470, Cc02_g13520, Cc02_g13620, Cc02_g13640, Cc02_g13750, Cc02_g13770, Cc02_g13780, Cc02_g13990, Cc02_g14030, Cc02_g14070, Cc02_g14310, Cc02_g14450, Cc02_g14940, Cc02_g15040, Cc02_g15100, Cc02_g15110, Cc02_g15130, Cc02_g15410, Cc02_g15470, Cc02_g15810, Cc02_g15860, Cc02_g16020,
Cc02_g16260, Cc02_g16430, Cc02_g16470, Cc02_g16570, Cc02_g16810, Cc02_g16950, Cc02_g16990, Cc02_g17430, Cc02_g17440, Cc02_g17590, Cc02_g17660, Cc02_g17680, Cc02_g17860, Cc02_g18000, Cc02_g18060, Cc02_g18180, Cc02_g18190, Cc02_g18240, Cc02_g18310, Cc02_g18490, Cc02_g18510, Cc02_g18550, Cc02_g18660, Cc02_g18830, Cc02_g18840,
Cc02_g18850, Cc02_g19010, Cc02_g19020, Cc02_g19030, Cc02_g19040, Cc02_g19050, Cc02_g19060, Cc02_g19180, Cc02_g19250, Cc02_g19480, Cc02_g19540, Cc02_g19660, Cc02_g19670, Cc02_g19700, Cc02_g19980, Cc02_g19990, Cc02_g20070, Cc02_g20140, Cc02_g20370, Cc02_g20620, Cc02_g20660, Cc02_g20670, Cc02_g20770, Cc02_g21430, Cc02_g21570,
Cc02_g21700, Cc02_g21850, Cc02_g21860, Cc02_g21890, Cc02_g22080, Cc02_g22140, Cc02_g22160, Cc02_g22230, Cc02_g22270, Cc02_g22410, Cc02_g22450, Cc02_g22620, Cc02_g22680, Cc02_g22690, Cc02_g22900, Cc02_g22990, Cc02_g23020, Cc02_g23050, Cc02_g23080, Cc02_g23170, Cc02_g23470, Cc02_g23540, Cc02_g23560, Cc02_g23720, Cc02_g23760,
Cc02_g23820, Cc02_g23860, Cc02_g23910, Cc02_g24030, Cc02_g24190, Cc02_g24280, Cc02_g24300, Cc02_g24360, Cc02_g24460, Cc02_g24600, Cc02_g24710, Cc02_g24740, Cc02_g24840, Cc02_g25290, Cc02_g25370, Cc02_g25390, Cc02_g25560, Cc02_g25580, Cc02_g25590, Cc02_g25760, Cc02_g25870, Cc02_g25880, Cc02_g26180, Cc02_g26290, Cc02_g26330,
Cc02_g26570, Cc02_g26880, Cc02_g27010, Cc02_g27070, Cc02_g27200, Cc02_g27410, Cc02_g27730, Cc02_g27960, Cc02_g28150, Cc02_g28350, Cc02_g28460, Cc02_g28760, Cc02_g28820, Cc02_g29350, Cc02_g29390, Cc02_g29730, Cc02_g29740, Cc02_g30250, Cc02_g30400, Cc02_g30430, Cc02_g30500, Cc02_g30630, Cc02_g30850, Cc02_g31000, Cc02_g31010,
Cc02_g31150, Cc02_g31330, Cc02_g31380, Cc02_g31410, Cc02_g31480, Cc02_g31720, Cc02_g31750, Cc02_g32050, Cc02_g32100, Cc02_g32170, Cc02_g32190, Cc02_g32220, Cc02_g32320, Cc02_g32330, Cc02_g32430, Cc02_g32660, Cc02_g32810, Cc02_g32980, Cc02_g33080, Cc02_g33110, Cc02_g33300, Cc02_g33380, Cc02_g33400, Cc02_g33600, Cc02_g33810,
Cc02_g33860, Cc02_g33870, Cc02_g34220, Cc02_g34250, Cc02_g34380, Cc02_g34450, Cc02_g34530, Cc02_g34570, Cc02_g34780, Cc02_g34800, Cc02_g34840, Cc02_g34860, Cc02_g34890, Cc02_g34900, Cc02_g35000, Cc02_g35010, Cc02_g35130, Cc02_g35230, Cc02_g35520, Cc02_g35670, Cc02_g35860, Cc02_g36050, Cc02_g36380, Cc02_g36520, Cc02_g36590,
Cc02_g36640, Cc02_g36810, Cc02_g36910, Cc02_g37020, Cc02_g37070, Cc02_g37100, Cc02_g37320, Cc02_g37520, Cc02_g37610, Cc02_g37620, Cc02_g37630, Cc02_g37770, Cc02_g37800, Cc02_g37830, Cc02_g38030, Cc02_g38160, Cc02_g38200, Cc02_g38210, Cc02_g38240, Cc02_g38250, Cc02_g38400, Cc02_g38430, Cc02_g38480, Cc02_g38540, Cc02_g38560,
Cc02_g38570, Cc02_g38670, Cc02_g38840, Cc02_g39030, Cc02_g39230, Cc02_g39270, Cc02_g39370, Cc02_g39380, Cc02_g39410, Cc02_g39520, Cc02_g39590, Cc02_g39780, Cc02_g39850, Cc02_g39890, Cc02_g39990, Cc03_g00040, Cc03_g00050, Cc03_g00060, Cc03_g00160, Cc03_g00180, Cc03_g00260, Cc03_g00280, Cc03_g00290, Cc03_g00320, Cc03_g00330,
Cc03_g00340, Cc03_g00420, Cc03_g00460, Cc03_g00470, Cc03_g00510, Cc03_g00600, Cc03_g00780, Cc03_g00910, Cc03_g01000, Cc03_g01070, Cc03_g01370, Cc03_g01380, Cc03_g01400, Cc03_g01430, Cc03_g01570, Cc03_g01580, Cc03_g01650, Cc03_g01870, Cc03_g02040, Cc03_g02070, Cc03_g02720, Cc03_g02750, Cc03_g02820, Cc03_g03150, Cc03_g03360,
Cc03_g03380, Cc03_g03410, Cc03_g03750, Cc03_g03780, Cc03_g04000, Cc03_g04250, Cc03_g04260, Cc03_g04510, Cc03_g04600, Cc03_g04640, Cc03_g04650, Cc03_g04730, Cc03_g04780, Cc03_g04910, Cc03_g04950, Cc03_g05100, Cc03_g05200, Cc03_g05420, Cc03_g05600, Cc03_g05790, Cc03_g06490, Cc03_g06570, Cc03_g06580, Cc03_g06740, Cc03_g06840,
Cc03_g07090, Cc03_g07220, Cc03_g07270, Cc03_g07280, Cc03_g07650, Cc03_g07680, Cc03_g07960, Cc03_g08030, Cc03_g08290, Cc03_g08300, Cc03_g08380, Cc03_g08530, Cc03_g08850, Cc03_g08960, Cc03_g09140, Cc03_g09170, Cc03_g09180, Cc03_g09870, Cc03_g09920, Cc03_g09930, Cc03_g10050, Cc03_g10120, Cc03_g10150, Cc03_g10460, Cc03_g10720,
Cc03_g11000, Cc03_g11050, Cc03_g11110, Cc03_g11180, Cc03_g11390, Cc03_g11690, Cc03_g12200, Cc03_g12290, Cc03_g12540, Cc03_g12570, Cc03_g12640, Cc03_g12710, Cc03_g12720, Cc03_g12760, Cc03_g12790, Cc03_g12830, Cc03_g12840, Cc03_g13370, Cc03_g13390, Cc03_g13950, Cc03_g14130, Cc03_g14310, Cc03_g14410, Cc03_g14560, Cc03_g14570,
Cc03_g14610, Cc03_g14640, Cc03_g14680, Cc03_g15580, Cc03_g15780, Cc03_g16110, Cc03_g16200, Cc04_g00040, Cc04_g00170, Cc04_g00270, Cc04_g00410, Cc04_g00470, Cc04_g00500, Cc04_g00640, Cc04_g00650, Cc04_g00690, Cc04_g00710, Cc04_g00720, Cc04_g00730, Cc04_g00950, Cc04_g01060, Cc04_g01280, Cc04_g01460, Cc04_g01530, Cc04_g01540,
Cc04_g01580, Cc04_g01630, Cc04_g01640, Cc04_g01650, Cc04_g01720, Cc04_g01880, Cc04_g01900, Cc04_g02010, Cc04_g02160, Cc04_g02180, Cc04_g02220, Cc04_g02310, Cc04_g02650, Cc04_g02860, Cc04_g03030, Cc04_g03240, Cc04_g03340, Cc04_g03380, Cc04_g03440, Cc04_g03720, Cc04_g03820, Cc04_g04030, Cc04_g04220, Cc04_g04360, Cc04_g04410,
Cc04_g04490, Cc04_g04500, Cc04_g04520, Cc04_g04890, Cc04_g04970, Cc04_g05560, Cc04_g05820, Cc04_g06030, Cc04_g06240, Cc04_g06260, Cc04_g06280, Cc04_g06590, Cc04_g06640, Cc04_g06690, Cc04_g06750, Cc04_g06880, Cc04_g06990, Cc04_g07180, Cc04_g07340, Cc04_g07350, Cc04_g07470, Cc04_g07570, Cc04_g07630, Cc04_g07710, Cc04_g07720,
Cc04_g07840, Cc04_g07910, Cc04_g07930, Cc04_g08000, Cc04_g08100, Cc04_g08450, Cc04_g08460, Cc04_g08480, Cc04_g08570, Cc04_g08590, Cc04_g08630, Cc04_g08940, Cc04_g09290, Cc04_g09430, Cc04_g09470, Cc04_g09730, Cc04_g09790, Cc04_g09910, Cc04_g09940, Cc04_g10180, Cc04_g10300, Cc04_g10330, Cc04_g10350, Cc04_g10820, Cc04_g11140,
Cc04_g11160, Cc04_g11360, Cc04_g11410, Cc04_g11550, Cc04_g11610, Cc04_g11730, Cc04_g11860, Cc04_g11910, Cc04_g12070, Cc04_g12410, Cc04_g12600, Cc04_g12680, Cc04_g12730, Cc04_g12940, Cc04_g13280, Cc04_g13500, Cc04_g13510, Cc04_g13560, Cc04_g13690, Cc04_g13870, Cc04_g13930, Cc04_g14140, Cc04_g14340, Cc04_g14390, Cc04_g14490,
Cc04_g15000, Cc04_g15030, Cc04_g15200, Cc04_g15260, Cc04_g15430, Cc04_g15450, Cc04_g15490, Cc04_g15500, Cc04_g15660, Cc04_g15670, Cc04_g15910, Cc04_g15920, Cc04_g15930, Cc04_g15960, Cc04_g16010, Cc04_g16130, Cc04_g16160, Cc04_g16200, Cc04_g16210, Cc04_g16220, Cc04_g16560, Cc04_g16670, Cc04_g16870, Cc04_g16880, Cc04_g17260,
Cc05_g00010, Cc05_g00070, Cc05_g00190, Cc05_g00730, Cc05_g00790, Cc05_g00830, Cc05_g00860, Cc05_g01110, Cc05_g01120, Cc05_g01140, Cc05_g01260, Cc05_g01560, Cc05_g01700, Cc05_g01840, Cc05_g01880, Cc05_g01900, Cc05_g01970, Cc05_g01980, Cc05_g02020, Cc05_g02040, Cc05_g02060, Cc05_g02700, Cc05_g02840, Cc05_g03190, Cc05_g03230,
Cc05_g03360, Cc05_g03600, Cc05_g03930, Cc05_g04460, Cc05_g04470, Cc05_g04490, Cc05_g04600, Cc05_g04790, Cc05_g04800, Cc05_g05060, Cc05_g05170, Cc05_g05240, Cc05_g05270, Cc05_g05320, Cc05_g05330, Cc05_g05590, Cc05_g05660, Cc05_g05710, Cc05_g05980, Cc05_g06640, Cc05_g06750, Cc05_g07160, Cc05_g07200, Cc05_g07390, Cc05_g07490,
Cc05_g07570, Cc05_g07630, Cc05_g07640, Cc05_g07650, Cc05_g07860, Cc05_g08020, Cc05_g08220, Cc05_g08270, Cc05_g08380, Cc05_g08390, Cc05_g08430, Cc05_g08490, Cc05_g08560, Cc05_g08590, Cc05_g08850, Cc05_g09390, Cc05_g09430, Cc05_g09450, Cc05_g09680, Cc05_g09930, Cc05_g10050, Cc05_g10070, Cc05_g10310, Cc05_g10330, Cc05_g10500,
Cc05_g10580, Cc05_g10660, Cc05_g10920, Cc05_g10970, Cc05_g11320, Cc05_g11330, Cc05_g11380, Cc05_g11390, Cc05_g11450, Cc05_g11480, Cc05_g11520, Cc05_g11660, Cc05_g11810, Cc05_g11970, Cc05_g12120, Cc05_g12150, Cc05_g12190, Cc05_g12430, Cc05_g12490, Cc05_g12780, Cc05_g12810, Cc05_g13030, Cc05_g13140, Cc05_g13220, Cc05_g13310,
Cc05_g13430, Cc05_g13710, Cc05_g13760, Cc05_g13950, Cc05_g14200, Cc05_g14290, Cc05_g14380, Cc05_g14440, Cc05_g14620, Cc05_g14640, Cc05_g14760, Cc05_g14830, Cc05_g14910, Cc05_g14940, Cc05_g14960, Cc05_g14970, Cc05_g15070, Cc05_g15180, Cc05_g15270, Cc05_g15450, Cc05_g15510, Cc05_g15580, Cc05_g15660, Cc05_g15740, Cc05_g15870,
Cc05_g15930, Cc05_g15940, Cc05_g15950, Cc05_g16140, Cc05_g16240, Cc05_g16250, Cc05_g16260, Cc05_g16310, Cc05_g16410, Cc05_g16420, Cc05_g16430, Cc05_g16500, Cc05_g16520, Cc06_g00070, Cc06_g00100, Cc06_g00110, Cc06_g00170, Cc06_g00230, Cc06_g00270, Cc06_g00300, Cc06_g00390, Cc06_g00500, Cc06_g00780, Cc06_g00800, Cc06_g00840,
Cc06_g00880, Cc06_g00910, Cc06_g00980, Cc06_g01130, Cc06_g01240, Cc06_g01530, Cc06_g01570, Cc06_g01660, Cc06_g01840, Cc06_g01870, Cc06_g01950, Cc06_g01990, Cc06_g02080, Cc06_g02150, Cc06_g02260, Cc06_g02400, Cc06_g02640, Cc06_g02670, Cc06_g02730, Cc06_g02790, Cc06_g03010, Cc06_g03120, Cc06_g03160, Cc06_g03180, Cc06_g03190,
Cc06_g03310, Cc06_g03420, Cc06_g03460, Cc06_g03570, Cc06_g03670, Cc06_g03720, Cc06_g03730, Cc06_g03860, Cc06_g03910, Cc06_g04030, Cc06_g04040, Cc06_g04110, Cc06_g04120, Cc06_g04260, Cc06_g04350, Cc06_g04390, Cc06_g04460, Cc06_g04700, Cc06_g04740, Cc06_g04770, Cc06_g05060, Cc06_g05100, Cc06_g05170, Cc06_g05200, Cc06_g05260,
Cc06_g05330, Cc06_g05460, Cc06_g05690, Cc06_g05850, Cc06_g05890, Cc06_g05950, Cc06_g06130, Cc06_g06160, Cc06_g06320, Cc06_g06380, Cc06_g06480, Cc06_g07010, Cc06_g07040, Cc06_g07050, Cc06_g07060, Cc06_g07080, Cc06_g07260, Cc06_g07280, Cc06_g07290, Cc06_g07570, Cc06_g07690, Cc06_g07760, Cc06_g07770, Cc06_g07790, Cc06_g07810,
Cc06_g07820, Cc06_g07910, Cc06_g08010, Cc06_g08070, Cc06_g08260, Cc06_g08320, Cc06_g08410, Cc06_g08440, Cc06_g08470, Cc06_g08630, Cc06_g08640, Cc06_g08650, Cc06_g08670, Cc06_g08800, Cc06_g08820, Cc06_g08870, Cc06_g08950, Cc06_g09000, Cc06_g09070, Cc06_g09080, Cc06_g09170, Cc06_g09190, Cc06_g09290, Cc06_g09470, Cc06_g09520,
Cc06_g09560, Cc06_g09700, Cc06_g09740, Cc06_g09920, Cc06_g10150, Cc06_g10310, Cc06_g10440, Cc06_g10490, Cc06_g10510, Cc06_g10550, Cc06_g10590, Cc06_g10760, Cc06_g10780, Cc06_g10830, Cc06_g10850, Cc06_g10930, Cc06_g11120, Cc06_g11160, Cc06_g11170, Cc06_g11280, Cc06_g11360, Cc06_g11460, Cc06_g11550, Cc06_g11560, Cc06_g11620,
Cc06_g11640, Cc06_g11770, Cc06_g11790, Cc06_g11810, Cc06_g11860, Cc06_g11910, Cc06_g11970, Cc06_g11980, Cc06_g12180, Cc06_g12240, Cc06_g12380, Cc06_g12410, Cc06_g12580, Cc06_g12800, Cc06_g13060, Cc06_g13180, Cc06_g13290, Cc06_g13350, Cc06_g13570, Cc06_g13650, Cc06_g13800, Cc06_g13990, Cc06_g14000, Cc06_g14380, Cc06_g14670,
Cc06_g14810, Cc06_g14890, Cc06_g15240, Cc06_g15460, Cc06_g15530, Cc06_g15600, Cc06_g15680, Cc06_g16030, Cc06_g16090, Cc06_g16170, Cc06_g16560, Cc06_g16620, Cc06_g16640, Cc06_g17060, Cc06_g17290, Cc06_g17370, Cc06_g17460, Cc06_g17560, Cc06_g17570, Cc06_g17600, Cc06_g17610, Cc06_g17690, Cc06_g18450, Cc06_g18590, Cc06_g18630,
Cc06_g18690, Cc06_g18850, Cc06_g18940, Cc06_g19120, Cc06_g19160, Cc06_g19250, Cc06_g19330, Cc06_g19340, Cc06_g19400, Cc06_g19430, Cc06_g19490, Cc06_g19590, Cc06_g20470, Cc06_g20550, Cc06_g20570, Cc06_g20700, Cc06_g20970, Cc06_g20990, Cc06_g21090, Cc06_g21470, Cc06_g21620, Cc06_g21640, Cc06_g21740, Cc06_g22150, Cc06_g22290,
Cc06_g22370, Cc06_g22380, Cc06_g22450, Cc06_g22660, Cc06_g22820, Cc06_g22860, Cc06_g22900, Cc06_g22950, Cc06_g22960, Cc06_g23000, Cc06_g23020, Cc06_g23110, Cc06_g23490, Cc07_g00030, Cc07_g00040, Cc07_g00090, Cc07_g00130, Cc07_g00270, Cc07_g00280, Cc07_g00290, Cc07_g00420, Cc07_g00470, Cc07_g00610, Cc07_g00640, Cc07_g00650,
Cc07_g00790, Cc07_g00860, Cc07_g00900, Cc07_g00960, Cc07_g01000, Cc07_g01010, Cc07_g01120, Cc07_g01160, Cc07_g01300, Cc07_g01440, Cc07_g01610, Cc07_g01870, Cc07_g02030, Cc07_g02110, Cc07_g02340, Cc07_g02360, Cc07_g02490, Cc07_g02700, Cc07_g02730, Cc07_g02750, Cc07_g03000, Cc07_g03080, Cc07_g03250, Cc07_g03290, Cc07_g03320,
Cc07_g03350, Cc07_g03420, Cc07_g03430, Cc07_g03480, Cc07_g03510, Cc07_g03740, Cc07_g03850, Cc07_g03880, Cc07_g04040, Cc07_g04060, Cc07_g04100, Cc07_g04240, Cc07_g04280, Cc07_g04400, Cc07_g04420, Cc07_g04460, Cc07_g04470, Cc07_g04630, Cc07_g05080, Cc07_g05250, Cc07_g05280, Cc07_g05390, Cc07_g05660, Cc07_g05670, Cc07_g05790,
Cc07_g05830, Cc07_g05880, Cc07_g05900, Cc07_g06000, Cc07_g06010, Cc07_g06140, Cc07_g06180, Cc07_g06190, Cc07_g06200, Cc07_g06230, Cc07_g06280, Cc07_g06770, Cc07_g06960, Cc07_g07050, Cc07_g07150, Cc07_g07260, Cc07_g07280, Cc07_g07440, Cc07_g07450, Cc07_g07530, Cc07_g07590, Cc07_g07670, Cc07_g07680, Cc07_g07720, Cc07_g07970,
Cc07_g08070, Cc07_g08080, Cc07_g08170, Cc07_g08210, Cc07_g08310, Cc07_g08410, Cc07_g08430, Cc07_g08450, Cc07_g08680, Cc07_g08690, Cc07_g08770, Cc07_g08900, Cc07_g08910, Cc07_g08930, Cc07_g08940, Cc07_g09000, Cc07_g09030, Cc07_g09050, Cc07_g09120, Cc07_g09180, Cc07_g09210, Cc07_g09280, Cc07_g09330, Cc07_g09360, Cc07_g09380,
Cc07_g09600, Cc07_g09620, Cc07_g10270, Cc07_g10500, Cc07_g10610, Cc07_g10630, Cc07_g10690, Cc07_g10750, Cc07_g10790, Cc07_g10980, Cc07_g11120, Cc07_g11180, Cc07_g11200, Cc07_g11220, Cc07_g11230, Cc07_g11360, Cc07_g11440, Cc07_g11570, Cc07_g11690, Cc07_g11780, Cc07_g11820, Cc07_g12170, Cc07_g12250, Cc07_g12270, Cc07_g12400,
Cc07_g12520, Cc07_g12550, Cc07_g12930, Cc07_g12960, Cc07_g13140, Cc07_g13260, Cc07_g13470, Cc07_g13490, Cc07_g13740, Cc07_g13950, Cc07_g13980, Cc07_g14260, Cc07_g14330, Cc07_g14440, Cc07_g14520, Cc07_g14560, Cc07_g14610, Cc07_g14630, Cc07_g15080, Cc07_g15140, Cc07_g15220, Cc07_g15380, Cc07_g15500, Cc07_g15770, Cc07_g15880,
Cc07_g15900, Cc07_g16010, Cc07_g16030, Cc07_g16110, Cc07_g16260, Cc07_g16610, Cc07_g16730, Cc07_g16770, Cc07_g16780, Cc07_g16870, Cc07_g16990, Cc07_g17260, Cc07_g17450, Cc07_g17870, Cc07_g17980, Cc07_g18090, Cc07_g18120, Cc07_g18320, Cc07_g18330, Cc07_g18410, Cc07_g18440, Cc07_g18490, Cc07_g18520, Cc07_g18700, Cc07_g18710,
Cc07_g19070, Cc07_g19240, Cc07_g19410, Cc07_g19450, Cc07_g19490, Cc07_g19510, Cc07_g19550, Cc07_g19820, Cc07_g19920, Cc07_g20130, Cc07_g20190, Cc07_g20300, Cc07_g20380, Cc07_g20430, Cc07_g20560, Cc07_g20810, Cc07_g20990, Cc07_g21100, Cc08_g00080, Cc08_g00100, Cc08_g00150, Cc08_g00200, Cc08_g00440, Cc08_g00460, Cc08_g00530,
Cc08_g00840, Cc08_g00860, Cc08_g00870, Cc08_g01020, Cc08_g01380, Cc08_g01520, Cc08_g01930, Cc08_g02290, Cc08_g02300, Cc08_g02410, Cc08_g02480, Cc08_g02520, Cc08_g02580, Cc08_g02600, Cc08_g02870, Cc08_g02880, Cc08_g02890, Cc08_g02980, Cc08_g03010, Cc08_g03020, Cc08_g03190, Cc08_g03220, Cc08_g03230, Cc08_g03240, Cc08_g03540,
Cc08_g03680, Cc08_g03770, Cc08_g03820, Cc08_g04040, Cc08_g04080, Cc08_g04280, Cc08_g04310, Cc08_g04440, Cc08_g04680, Cc08_g04710, Cc08_g04920, Cc08_g05250, Cc08_g05450, Cc08_g05640, Cc08_g05890, Cc08_g05930, Cc08_g06240, Cc08_g06510, Cc08_g06670, Cc08_g06680, Cc08_g06690, Cc08_g06710, Cc08_g06970, Cc08_g07260, Cc08_g07440,
Cc08_g07610, Cc08_g07770, Cc08_g08020, Cc08_g08160, Cc08_g08510, Cc08_g08610, Cc08_g09140, Cc08_g09270, Cc08_g09310, Cc08_g09560, Cc08_g09600, Cc08_g09620, Cc08_g09630, Cc08_g09650, Cc08_g09880, Cc08_g09950, Cc08_g10210, Cc08_g10330, Cc08_g10340, Cc08_g10460, Cc08_g10640, Cc08_g10710, Cc08_g10730, Cc08_g10830, Cc08_g10850,
Cc08_g10910, Cc08_g11230, Cc08_g11250, Cc08_g11330, Cc08_g11430, Cc08_g11550, Cc08_g11760, Cc08_g11900, Cc08_g12200, Cc08_g12510, Cc08_g12820, Cc08_g12970, Cc08_g12990, Cc08_g13030, Cc08_g13040, Cc08_g13050, Cc08_g13070, Cc08_g13300, Cc08_g13310, Cc08_g13470, Cc08_g13900, Cc08_g13960, Cc08_g13970, Cc08_g14170, Cc08_g14250,
Cc08_g14420, Cc08_g14490, Cc08_g14690, Cc08_g15050, Cc08_g15100, Cc08_g15230, Cc08_g15350, Cc08_g15500, Cc08_g15760, Cc08_g15830, Cc08_g15840, Cc08_g16010, Cc08_g16050, Cc08_g16140, Cc08_g16170, Cc08_g16200, Cc08_g16440, Cc08_g16460, Cc08_g16510, Cc08_g16520, Cc08_g16640, Cc08_g16800, Cc08_g16890, Cc08_g16930, Cc08_g16970,
Cc08_g17030, Cc08_g17050, Cc08_g17120, Cc09_g00180, Cc09_g00340, Cc09_g00400, Cc09_g00410, Cc09_g00450, Cc09_g00590, Cc09_g00830, Cc09_g00990, Cc09_g01000, Cc09_g01120, Cc09_g01190, Cc09_g01510, Cc09_g01890, Cc09_g02050, Cc09_g02100, Cc09_g02170, Cc09_g02320, Cc09_g02330, Cc09_g02360, Cc09_g02400, Cc09_g02410, Cc09_g02480,
Cc09_g02490, Cc09_g02810, Cc09_g02880, Cc09_g02890, Cc09_g02910, Cc09_g03020, Cc09_g03150, Cc09_g03230, Cc09_g03390, Cc09_g03840, Cc09_g04000, Cc09_g04100, Cc09_g04180, Cc09_g04310, Cc09_g04340, Cc09_g04420, Cc09_g04430, Cc09_g04600, Cc09_g04610, Cc09_g04840, Cc09_g04960, Cc09_g05060, Cc09_g05410, Cc09_g05420, Cc09_g05480,
Cc09_g06050, Cc09_g06070, Cc09_g06080, Cc09_g06120, Cc09_g06170, Cc09_g06500, Cc09_g06780, Cc09_g06810, Cc09_g06820, Cc09_g06930, Cc09_g07100, Cc09_g07160, Cc09_g07170, Cc09_g07180, Cc09_g07220, Cc09_g07280, Cc09_g07540, Cc09_g07550, Cc09_g07890, Cc09_g07990, Cc09_g08060, Cc09_g08070, Cc09_g08140, Cc09_g08780, Cc09_g08860,
Cc09_g08870, Cc09_g09060, Cc09_g09200, Cc09_g09250, Cc09_g09380, Cc09_g09400, Cc09_g09570, Cc09_g09700, Cc09_g09870, Cc09_g10020, Cc09_g10030, Cc09_g10400, Cc09_g10580, Cc09_g10660, Cc09_g10710, Cc09_g10730, Cc10_g00190, Cc10_g00250, Cc10_g00390, Cc10_g00470, Cc10_g00510, Cc10_g00620, Cc10_g00670, Cc10_g00860, Cc10_g01000,
Cc10_g01080, Cc10_g01210, Cc10_g01390, Cc10_g01410, Cc10_g01420, Cc10_g01560, Cc10_g01600, Cc10_g01730, Cc10_g01740, Cc10_g01840, Cc10_g01880, Cc10_g01920, Cc10_g01930, Cc10_g02000, Cc10_g02060, Cc10_g02120, Cc10_g02200, Cc10_g02430, Cc10_g02440, Cc10_g02740, Cc10_g02840, Cc10_g03020, Cc10_g03130, Cc10_g03180, Cc10_g03250,
Cc10_g03260, Cc10_g03430, Cc10_g03580, Cc10_g03630, Cc10_g03640, Cc10_g03940, Cc10_g04010, Cc10_g04100, Cc10_g04110, Cc10_g04270, Cc10_g04310, Cc10_g04450, Cc10_g04460, Cc10_g04560, Cc10_g04780, Cc10_g05010, Cc10_g05180, Cc10_g05220, Cc10_g05380, Cc10_g05410, Cc10_g05690, Cc10_g05720, Cc10_g06080, Cc10_g06090, Cc10_g06110,
Cc10_g06310, Cc10_g06440, Cc10_g06480, Cc10_g06770, Cc10_g07080, Cc10_g07100, Cc10_g07340, Cc10_g07360, Cc10_g07720, Cc10_g07800, Cc10_g07940, Cc10_g07950, Cc10_g08610, Cc10_g08780, Cc10_g09110, Cc10_g09250, Cc10_g09270, Cc10_g09570, Cc10_g09680, Cc10_g09810, Cc10_g09910, Cc10_g09940, Cc10_g09990, Cc10_g10430, Cc10_g10650,
Cc10_g10690, Cc10_g10790, Cc10_g10800, Cc10_g10860, Cc10_g11230, Cc10_g11250, Cc10_g11490, Cc10_g11630, Cc10_g11710, Cc10_g11800, Cc10_g12110, Cc10_g12120, Cc10_g12130, Cc10_g12170, Cc10_g12200, Cc10_g12300, Cc10_g12430, Cc10_g12550, Cc10_g12580, Cc10_g12660, Cc10_g12810, Cc10_g12850, Cc10_g12880, Cc10_g12940, Cc10_g13480,
Cc10_g13540, Cc10_g13770, Cc10_g13970, Cc10_g13990, Cc10_g14020, Cc10_g14220, Cc10_g14800, Cc10_g14850, Cc10_g14880, Cc10_g14950, Cc10_g15010, Cc10_g15060, Cc10_g15100, Cc10_g15380, Cc10_g15520, Cc10_g15530, Cc10_g15620, Cc10_g15650, Cc10_g15660, Cc10_g15680, Cc10_g15760, Cc10_g15920, Cc10_g15970, Cc10_g16190, Cc10_g16200,
Cc10_g16220, Cc10_g16230, Cc10_g16280, Cc10_g16320, Cc11_g00030, Cc11_g00070, Cc11_g00130, Cc11_g00270, Cc11_g00390, Cc11_g00440, Cc11_g00470, Cc11_g00590, Cc11_g00690, Cc11_g00820, Cc11_g00870, Cc11_g00920, Cc11_g01220, Cc11_g01300, Cc11_g01650, Cc11_g01670, Cc11_g01750, Cc11_g01900, Cc11_g02000, Cc11_g02100, Cc11_g02320,
Cc11_g02530, Cc11_g02600, Cc11_g02610, Cc11_g02680, Cc11_g02710, Cc11_g02720, Cc11_g02820, Cc11_g02920, Cc11_g02940, Cc11_g02950, Cc11_g03040, Cc11_g03050, Cc11_g03150, Cc11_g03170, Cc11_g03230, Cc11_g03240, Cc11_g03280, Cc11_g03360, Cc11_g03420, Cc11_g03470, Cc11_g03550, Cc11_g03850, Cc11_g03930, Cc11_g03960, Cc11_g03980,
Cc11_g04080, Cc11_g04230, Cc11_g04450, Cc11_g04490, Cc11_g04560, Cc11_g04570, Cc11_g04650, Cc11_g04720, Cc11_g04740, Cc11_g05860, Cc11_g05900, Cc11_g06580, Cc11_g06630, Cc11_g06730, Cc11_g06770, Cc11_g06900, Cc11_g06980, Cc11_g06990, Cc11_g07070, Cc11_g07090, Cc11_g07140, Cc11_g07170, Cc11_g07230, Cc11_g07290, Cc11_g07450,
Cc11_g07520, Cc11_g07550, Cc11_g07990, Cc11_g08110, Cc11_g08170, Cc11_g08560, Cc11_g08650, Cc11_g09100, Cc11_g09610, Cc11_g09800, Cc11_g09890, Cc11_g09940, Cc11_g09950, Cc11_g10030, Cc11_g10140, Cc11_g10250, Cc11_g10580, Cc11_g10620, Cc11_g10660, Cc11_g10790, Cc11_g10800, Cc11_g11200, Cc11_g11310, Cc11_g11410, Cc11_g11520,
Cc11_g11560, Cc11_g11600, Cc11_g11710, Cc11_g11890, Cc11_g12080, Cc11_g12130, Cc11_g12160, Cc11_g12330, Cc11_g12540, Cc11_g12680, Cc11_g12750, Cc11_g12840, Cc11_g13110, Cc11_g13210, Cc11_g13220, Cc11_g13290, Cc11_g13320, Cc11_g13510, Cc11_g13620, Cc11_g13640, Cc11_g13650, Cc11_g13700, Cc11_g13800, Cc11_g13870, Cc11_g13920,
Cc11_g14000, Cc11_g14200, Cc11_g14250, Cc11_g14340, Cc11_g14420, Cc11_g14690, Cc11_g14840, Cc11_g14900, Cc11_g14910, Cc11_g14970, Cc11_g15000, Cc11_g15150, Cc11_g15290, Cc11_g15600, Cc11_g15610, Cc11_g15630, Cc11_g15690, Cc11_g15880, Cc11_g16090, Cc11_g16100, Cc11_g16130, Cc11_g16140, Cc11_g16250, Cc11_g16260, Cc11_g16610,
Cc11_g16650, Cc11_g16670, Cc11_g16780, Cc11_g16830, Cc11_g16840, Cc11_g16980, Cc11_g17170, Cc11_g17350, Cc11_g17500
